Galactose metabolism - Algirhabdus cladophorae
KEGG pathway acld00052
Organism: Algirhabdus cladophorae (Prokaryotes > Bacteria > Alphaproteobacteria > Algirhabdus)
Genes are placed on KEGG's reference pathway by orthology. The organism may not use every step.
Only part of this genome's gene assignments is listed here.
Class: Metabolism > Carbohydrate metabolism

[Galactose degradation, Leloir pathway, galactose => alpha-D-glucose-1P (module M00632, partly present)]
(1) D-Galactose <=> alpha-D-Galactose (R10619, EC 5.1.3.3). Catalysed by aldose 1-epimerase: ACIRQ6_01670.
(2) alpha-D-Galactose => alpha-D-Galactose 1-phosphate. Reaction R01092.
(3) alpha-D-Galactose 1-phosphate + UDP-glucose <=> UDP-alpha-D-galactose + D-Glucose 1-phosphate. Reaction R00955.
(4) UDP-alpha-D-galactose <=> UDP-glucose. UDP-glucose <=> UDP-alpha-D-galactose (R00291, EC 5.1.3.2). Catalysed by UDP-glucose 4-epimerase: galE (ACIRQ6_13950), galE (ACIRQ6_17240).

[Further reactions]
- Galactitol => D-Tagatose. Galactitol + NAD+ <=> D-Tagatose + NADH + H+ (R02928, EC 1.1.1.16). Catalysed by galactitol 2-dehydrogenase / sorbitol dehydrogenase: ACIRQ6_11455.
- D-Galactose => D-Galactono-1,4-lactone. D-Galactose + NAD+ <=> D-Galactono-1,4-lactone + NADH + H+ (R01094, EC 1.1.1.48). Catalysed by galactose dehydrogenase: ACIRQ6_01695.
- D-Galactose => D-Galactono-1,4-lactone. D-Galactose + NADP+ <=> D-Galactono-1,4-lactone + NADPH + H+ (R01097, EC 1.1.1.120, 1.1.1.48). Catalysed by galactose dehydrogenase: ACIRQ6_01695.
- D-Glucose 1-phosphate <=> UDP-glucose. UTP + D-Glucose 1-phosphate <=> Diphosphate + UDP-glucose (R00289, EC 2.7.7.9). Catalysed by UTP--glucose-1-phosphate uridylyltransferase: galU (ACIRQ6_17235).
